L-threonine degradation via oxydo-reductase pathway in Parafilimonas terrae

Class: Amino-acid degradation. Proteins placed by automatic annotation (unreviewed entries).

Sub-pathway: glycine from L-threonine
Step 2 of 2: glycine C-acetyltransferase (EC 2.3.1.29). Genes: kbl (SAMN05444277_101352, A0A1I5RPQ2)
  glycine + acetyl-CoA = (2S)-2-amino-3-oxobutanoate + CoA [RHEA:20736]
